Guanine degradation in Edaphosphingomonas haloaromaticamans

Class: Purine metabolism. Proteins placed by automatic annotation (unreviewed entries).

Sub-pathway: xanthine from guanine
Step 1 of 1: guanine deaminase (EC 3.5.4.3). Genes: guaD (BHE75_03411, A0A1S1HGN1)
  guanine + H2O + H(+) = xanthine + NH4(+) [RHEA:14665]
